Sec pathway in Dehalococcoides mccartyi 195

Genome GCF_000011905.1 (Chloroflexota); 4 of 9 orthologous groups present.

- SecA, Preprotein translocase subunit SecA (COG0653): DET_RS02370 (WP_010936211.1, 952 aa)
- SecE, Preprotein translocase subunit SecE (COG0690): DET_RS05170 (WP_010936697.1, 72 aa)
- SecY, Preprotein translocase subunit SecY (COG0201): DET_RS02655 (WP_202967956.1, 425 aa)
- YidC, Membrane protein insertase Oxa1/YidC/SpoIIIJ (COG0706): DET_RS05380 (WP_041223374.1, 315 aa)
Not found in this genome: SecB (COG1952), SecG (COG1314), Srp (COG0541), FtsY (COG0552), Oxa1 (COG1422)
